Organism: Lotus japonicus
Source: MapMan bin assignment (PLAZA 5.0)

Transporter (6):
Lj5g0010758, Lj3g0014463, Lj1g0025356, LjContig00047_ERROPOS266959g0007637, Lj1g0006381, Lj1g0025264

Chaperone (2):
Lj5g0008172, Lj5g0008191

MapMan bin: Nutrient uptake > metal homeostasis > copper > uptake transport
Identifier: 25.4.3.2
Parent bin: Nutrient uptake > metal homeostasis > copper
Child terms with annotated genes: Nutrient uptake > metal homeostasis > copper > uptake transport > copper transporter (COPT) (6); Nutrient uptake > metal homeostasis > copper > uptake transport > copper chaperone (CCH) (2)
